One subsystem of EMBL GEMs Lactobacillus tucceti DSM 20183, a genome-scale metabolic model of Lactobacillus tucceti DSM 20183: 10 reactions and 11 genes.
The model file names no subsystems; reactions are grouped by the subsystem or pathway that their identifiers have in BiGG, VMH, KEGG or MetaCyc, so a group may be only a fragment of its pathway.

1. Phosphoribosylpyrophosphate synthetase, EC 2.7.6.1
   ATP + Alpha-D-Ribose 5-phosphate ⇌ AMP + H+ + 5-Phospho-alpha-D-ribose 1-diphosphate  (cytosol)
   Genes: WP_057764795.1 or WP_057766182.1

2. ATP phosphoribosyltransferase, EC 2.4.2.17
   ATP + 5-Phospho-alpha-D-ribose 1-diphosphate → Diphosphate + 1-(5-Phosphoribosyl)-ATP  (cytosol)
   Genes: WP_057765037.1

3. Phosphoribosyl-ATP pyrophosphatase, EC 3.6.1.31
   H2O + 1-(5-Phosphoribosyl)-ATP → H+ + Diphosphate + 1-(5-Phosphoribosyl)-AMP  (cytosol)
   Genes: WP_057765027.1 or WP_057765097.1

4. Phosphoribosyl-AMP cyclohydrolase, EC 3.5.4.19
   H2O + 1-(5-Phosphoribosyl)-AMP → 1-(5-Phosphoribosyl)-5-[(5-phosphoribosylamino)methylideneamino]imidazole-4-carboxamide  (cytosol)
   Genes: WP_057765097.1

5. 1-(5-phosphoribosyl)-5-[(5-phosphoribosylamino)methylideneamino)imidazole-4-carboxamide isomerase, EC 5.3.1.16
   1-(5-Phosphoribosyl)-5-[(5-phosphoribosylamino)methylideneamino]imidazole-4-carboxamide ⇌ 5-[(5-phospho-1-deoxyribulos-1-ylamino)methylideneamino]-1-(5-phosphoribosyl)imidazole-4-carboxamide  (cytosol)
   Genes: WP_057765031.1

6. Imidazole-glycerol-3-phosphate synthase, EC 4.1.3.-
   L-Glutamine + 5-[(5-phospho-1-deoxyribulos-1-ylamino)methylideneamino]-1-(5-phosphoribosyl)imidazole-4-carboxamide → 5-Amino-1-(5-Phospho-D-ribosyl)imidazole-4-carboxamide + D-erythro-1-(Imidazol-4-yl)glycerol 3-phosphate + L-Glutamate + H+  (cytosol)
   Genes: WP_057765029.1 or (WP_057765029.1 and WP_057765033.1)

7. Imidazoleglycerol-phosphate dehydratase, EC 4.2.1.19
   D-erythro-1-(Imidazol-4-yl)glycerol 3-phosphate → H2O + 3-(Imidazol-4-yl)-2-oxopropyl phosphate  (cytosol)
   Genes: WP_057765034.1

8. Histidinol-phosphate transaminase, EC 2.6.1.9
   L-Glutamate + 3-(Imidazol-4-yl)-2-oxopropyl phosphate → 2-Oxoglutarate + L-Histidinol phosphate  (cytosol)
   Genes: WP_057765025.1

9. Histidinol-phosphatase, EC 3.1.3.15
   H2O + L-Histidinol phosphate → L-Histidinol + Phosphate  (cytosol)
   Genes: WP_057765041.1

10. Histidinol dehydrogenase, EC 1.1.1.23
   H2O + L-Histidinol + 2 NAD+ → 3 H+ + L-Histidine + 2 NADH  (cytosol)

Subsystem: Histidine metabolism